One subsystem of EMBL GEMs Roseibacterium elongatum DSM 19469 DFL 43, a genome-scale metabolic model of Roseibacterium elongatum DSM 19469 DFL 43: 108 reactions and 43 genes.
The model file names no subsystems; reactions are grouped by the subsystem or pathway that their identifiers have in BiGG, VMH, KEGG or MetaCyc, so a group may be only a fragment of its pathway.

- Acetoacetyl-ACP + H+ + NADPH ⇌ (3R)-3-Hydroxyacyl-[acyl-carrier protein] + NADP+ in the cytosol. 3-oxoacyl-[acyl-carrier-protein] reductase (n-C4:0) (EC 1.1.1.100), encoded by WP_025310466.1 or WP_025311697.1 or WP_025312124.1 or WP_025312488.1 or WP_025313174.1.
- (3R)-3-Hydroxyacyl-[acyl-carrier protein] → But-2-enoyl-[acyl-carrier protein] + H2O in the cytosol. 3-hydroxyacyl-[acyl-carrier-protein] dehydratase (n-C4:0) (EC 4.2.1.58), encoded by WP_025312716.1.
- But-2-enoyl-[acyl-carrier protein] + H+ + NADH → Butyryl-ACP (n-C4:0ACP) + NAD+ in the cytosol. Enoyl-[acyl-carrier-protein] reductase (NADH) (n-C4:0) (EC 2.3.1.-), encoded by WP_025312513.1 or WP_025312701.1.
- Butyryl-ACP (n-C4:0ACP) + H+ + Malonyl-[acyl-carrier protein] → 3-Oxohexanoyl-[acyl-carrier protein] + Acyl carrier protein + CO2 in the cytosol. 3-oxoacyl-[acyl-carrier-protein] synthase (n-C6:0) (EC 2.3.1.86), encoded by WP_025312490.1 or WP_025312512.1 or WP_025312607.1 or WP_025312957.1.
- 3-Oxohexanoyl-[acyl-carrier protein] + H+ + NADPH ⇌ (R)-3-Hydroxyhexanoyl-[acyl-carrier protein] + NADP+ in the cytosol. 3-oxoacyl-[acyl-carrier-protein] reductase (n-C6:0) (EC 2.3.1.86), encoded by WP_025310466.1 or WP_025311697.1 or WP_025312124.1 or WP_025312488.1 or WP_025313174.1.
- (R)-3-Hydroxyhexanoyl-[acyl-carrier protein] → H2O + Trans-Hex-2-enoyl-[acyl-carrier protein] in the cytosol. 3-hydroxyacyl-[acyl-carrier-protein] dehydratase (n-C6:0) (EC 4.2.1.59), encoded by WP_025312716.1.
- H+ + NADH + Trans-Hex-2-enoyl-[acyl-carrier protein] → Hexanoyl-ACP (n-C6:0ACP) + NAD+ in the cytosol. Enoyl-[acyl-carrier-protein] reductase (NADH) (n-C6:0) (EC 2.3.1.-), encoded by WP_025312513.1 or WP_025312701.1.
- H+ + Hexanoyl-ACP (n-C6:0ACP) + Malonyl-[acyl-carrier protein] → 3-Oxooctanoyl-[acyl-carrier protein] + Acyl carrier protein + CO2 in the cytosol. 3-oxoacyl-[acyl-carrier-protein] synthase (n-C8:0) (EC 2.3.1.86), encoded by WP_025312490.1 or WP_025312512.1 or WP_025312607.1 or WP_025312957.1.
- 3-Oxooctanoyl-[acyl-carrier protein] + H+ + NADPH ⇌ (R)-3-Hydroxyoctanoyl-[acyl-carrier protein] + NADP+ in the cytosol. 3-oxoacyl-[acyl-carrier-protein] reductase (n-C8:0) (EC 2.3.1.86), encoded by WP_025310466.1 or WP_025311697.1 or WP_025312124.1 or WP_025312488.1 or WP_025313174.1.
- (R)-3-Hydroxyoctanoyl-[acyl-carrier protein] → H2O + Trans-Oct-2-enoyl-[acyl-carrier protein] in the cytosol. 3-hydroxyacyl-[acyl-carrier-protein] dehydratase (n-C8:0) (EC 4.2.1.59), encoded by WP_025312716.1.
- H+ + NADH + Trans-Oct-2-enoyl-[acyl-carrier protein] → NAD+ + Octanoyl-ACP (n-C8:0ACP) in the cytosol. Enoyl-[acyl-carrier-protein] reductase (NADH) (n-C8:0) (EC 2.3.1.-), encoded by WP_025312513.1 or WP_025312701.1.
- H+ + Malonyl-[acyl-carrier protein] + Octanoyl-ACP (n-C8:0ACP) → 3-Oxodecanoyl-[acyl-carrier protein] + Acyl carrier protein + CO2 in the cytosol. 3-oxoacyl-[acyl-carrier-protein] synthase (n-C10:0) (EC 2.3.1.86), encoded by WP_025312490.1 or WP_025312512.1 or WP_025312607.1 or WP_025312957.1.
- 3-Oxodecanoyl-[acyl-carrier protein] + H+ + NADPH ⇌ (R)-3-Hydroxydecanoyl-[acyl-carrier protein] + NADP+ in the cytosol. 3-oxoacyl-[acyl-carrier-protein] reductase (n-C10:0) (EC 2.3.1.86), encoded by WP_025310466.1 or WP_025311697.1 or WP_025312124.1 or WP_025312488.1 or WP_025313174.1.
- (R)-3-Hydroxydecanoyl-[acyl-carrier protein] → H2O + Trans-Dec-2-enoyl-[acyl-carrier protein] in the cytosol. 3-hydroxyacyl-[acyl-carrier-protein] dehydratase (n-C10:0) (EC 4.2.1.59), encoded by WP_025312716.1.
- H+ + NADH + Trans-Dec-2-enoyl-[acyl-carrier protein] → Decanoyl-ACP (n-C10:0ACP) + NAD+ in the cytosol. Enoyl-[acyl-carrier-protein] reductase (NADH) (n-C10:0) (EC 2.3.1.-), encoded by WP_025312513.1 or WP_025312701.1.
- Decanoyl-ACP (n-C10:0ACP) + H+ + Malonyl-[acyl-carrier protein] → 3-Oxododecanoyl-[acyl-carrier protein] + Acyl carrier protein + CO2 in the cytosol. 3-oxoacyl-[acyl-carrier-protein] synthase (n-C12:0) (EC 2.3.1.86), encoded by WP_025312490.1 or WP_025312512.1 or WP_025312607.1 or WP_025312957.1.
- 3-Oxododecanoyl-[acyl-carrier protein] + H+ + NADPH ⇌ (R)-3-Hydroxydodecanoyl-[acyl-carrier protein] + NADP+ in the cytosol. 3-oxoacyl-[acyl-carrier-protein] reductase (n-C12:0) (EC 2.3.1.86), encoded by WP_025310466.1 or WP_025311697.1 or WP_025312124.1 or WP_025312488.1 or WP_025313174.1.
- (R)-3-Hydroxydodecanoyl-[acyl-carrier protein] → H2O + Trans-Dodec-2-enoyl-[acyl-carrier protein] in the cytosol. 3-hydroxyacyl-[acyl-carrier-protein] dehydratase (n-C12:0) (EC 4.2.1.59), encoded by WP_025312716.1.
- H+ + NADH + Trans-Dodec-2-enoyl-[acyl-carrier protein] → Dodecanoyl-ACP (n-C12:0ACP) + NAD+ in the cytosol. Enoyl-[acyl-carrier-protein] reductase (NADH) (n-C12:0) (EC 2.3.1.-), encoded by WP_025312513.1 or WP_025312701.1.
- Dodecanoyl-ACP (n-C12:0ACP) + H+ + Malonyl-[acyl-carrier protein] → 3-Oxotetradecanoyl-[acyl-carrier protein] + Acyl carrier protein + CO2 in the cytosol. 3-oxoacyl-[acyl-carrier-protein] synthase (n-C14:0) (EC 2.3.1.86), encoded by WP_025312490.1 or WP_025312512.1 or WP_025312607.1 or WP_025312957.1.
- 3-Oxotetradecanoyl-[acyl-carrier protein] + H+ + NADPH ⇌ (R)-3-Hydroxytetradecanoyl-[acyl-carrier protein] + NADP+ in the cytosol. 3-oxoacyl-[acyl-carrier-protein] reductase (n-C14:0) (EC 2.3.1.86), encoded by WP_025310466.1 or WP_025311697.1 or WP_025312124.1 or WP_025312488.1 or WP_025313174.1.
- (R)-3-Hydroxytetradecanoyl-[acyl-carrier protein] → H2O + Trans-Tetradec-2-enoyl-[acyl-carrier protein] in the cytosol. 3-hydroxyacyl-[acyl-carrier-protein] dehydratase (n-C14:0) (EC 4.2.1.59), encoded by WP_025312716.1.
- H+ + NADH + Trans-Tetradec-2-enoyl-[acyl-carrier protein] → Myristoyl-ACP (n-C14:0ACP) + NAD+ in the cytosol. Enoyl-[acyl-carrier-protein] reductase (NADH) (n-C14:0) (EC 2.3.1.-), encoded by WP_025312513.1 or WP_025312701.1.
- H+ + Malonyl-[acyl-carrier protein] + Myristoyl-ACP (n-C14:0ACP) → 3-Oxohexadecanoyl-[acyl-carrier protein] + Acyl carrier protein + CO2 in the cytosol. 3-oxoacyl-[acyl-carrier-protein] synthase (n-C16:0) (EC 2.3.1.86), encoded by WP_025312490.1 or WP_025312512.1 or WP_025312607.1 or WP_025312957.1.
- 3-Oxohexadecanoyl-[acyl-carrier protein] + H+ + NADPH ⇌ R-3-hydroxypalmitoyl-[acyl-carrier protein] + NADP+ in the cytosol. 3-oxoacyl-[acyl-carrier-protein] reductase (n-C16:0) (EC 2.3.1.86), encoded by WP_025310466.1 or WP_025311697.1 or WP_025312124.1 or WP_025312488.1 or WP_025313174.1.
- R-3-hydroxypalmitoyl-[acyl-carrier protein] → H2O + Trans-Hexadec-2-enoyl-[acyl-carrier protein] in the cytosol. 3-hydroxyacyl-[acyl-carrier-protein] dehydratase (n-C16:0) (EC 4.2.1.59), encoded by WP_025312716.1.
- H+ + NADH + Trans-Hexadec-2-enoyl-[acyl-carrier protein] → NAD+ + Palmitoyl-ACP (n-C16:0ACP) in the cytosol. Enoyl-[acyl-carrier-protein] reductase (NADH) (n-C16:0) (EC 1.3.1.9), encoded by WP_025312513.1 or WP_025312701.1.
- H+ + Malonyl-[acyl-carrier protein] + Palmitoyl-ACP (n-C16:0ACP) → 3-Oxooctadecanoyl-[acyl-carrier protein] + Acyl carrier protein + CO2 in the cytosol. 3-oxoacyl-[acyl-carrier-protein] synthase (n-C18:0) (EC 2.3.1.41), encoded by WP_025312490.1 or WP_025312512.1 or WP_025312607.1 or WP_025312957.1.
- 3-Oxooctadecanoyl-[acyl-carrier protein] + H+ + NADPH ⇌ (R)-3-Hydroxyoctadecanoyl-[acyl-carrier protein] + NADP+ in the cytosol. 3-oxoacyl-[acyl-carrier-protein] reductase (n-C18:0) (EC 1.1.1.100), encoded by WP_025310466.1 or WP_025311697.1 or WP_025312124.1 or WP_025312488.1 or WP_025313174.1.
- (R)-3-Hydroxyoctadecanoyl-[acyl-carrier protein] → H2O + Trans-octadec-2-enoyl-[acyl-carrier protein] in the cytosol. 3-hydroxyacyl-[acyl-carrier-protein] dehydratase (n-C18:0) (EC 4.2.1.61), encoded by WP_025312716.1.
- H+ + NADH + Trans-octadec-2-enoyl-[acyl-carrier protein] → NAD+ + Octadecanoyl-ACP (n-C18:0ACP) in the cytosol. Enoyl-[acyl-carrier-protein] reductase (NADH) (n-C18:0) (EC 1.3.1.9), encoded by WP_025312513.1 or WP_025312701.1.
- H+ + NADPH + Trans-octadec-2-enoyl-[acyl-carrier protein] → NADP+ + Octadecanoyl-ACP (n-C18:0ACP) in the cytosol. Enoyl-[acyl-carrier-protein] reductase (NADPH) (n-C18:0) (EC 1.3.1.10), encoded by WP_025312513.1 or WP_025312701.1.
- Acyl carrier protein + ATP + Octadecanoate (n-C18:0) → AMP + Octadecanoyl-ACP (n-C18:0ACP) + Diphosphate in the cytosol. Acyl-[acyl-carrier-protein] synthetase  (n-C18:0) (EC 6.2.1.20), no gene assigned.
- H+ + NADPH + Trans-Hexadec-2-enoyl-[acyl-carrier protein] → NADP+ + Palmitoyl-ACP (n-C16:0ACP) in the cytosol. Enoyl-[acyl-carrier-protein] reductase (NADPH) (n-C16:0) (EC 1.3.1.10), encoded by WP_025312513.1 or WP_025312701.1.
- H+ + NADPH + Trans-Tetradec-2-enoyl-[acyl-carrier protein] → Myristoyl-ACP (n-C14:0ACP) + NADP+ in the cytosol. Enoyl-[acyl-carrier-protein] reductase (NADPH) (n-C14:0) (EC 2.3.1.86), encoded by WP_025312513.1 or WP_025312701.1.
- H+ + NADPH + Trans-Dodec-2-enoyl-[acyl-carrier protein] → Dodecanoyl-ACP (n-C12:0ACP) + NADP+ in the cytosol. Enoyl-[acyl-carrier-protein] reductase (NADPH) (n-C12:0) (EC 2.3.1.86), encoded by WP_025312513.1 or WP_025312701.1.
- H+ + NADPH + Trans-Dec-2-enoyl-[acyl-carrier protein] → Decanoyl-ACP (n-C10:0ACP) + NADP+ in the cytosol. Enoyl-[acyl-carrier-protein] reductase (NADPH) (n-C10:0) (EC 2.3.1.86), encoded by WP_025312513.1 or WP_025312701.1.
- Trans-Dec-2-enoyl-[acyl-carrier protein] ⇌ Cis-dec-3-enoyl-[acyl-carrier protein] (n-C10:1) in the cytosol. Trans-2-decenoyl-ACP isomerase, encoded by WP_025312716.1.
- Cis-dec-3-enoyl-[acyl-carrier protein] (n-C10:1) + H+ + Malonyl-[acyl-carrier protein] → 3-oxo-cis-dodec-5-enoyl-[acyl-carrier protein] + Acyl carrier protein + CO2 in the cytosol. 3-oxoacyl-[acyl-carrier-protein] synthase (n-C12:1) (EC 2.3.1.41), encoded by WP_025312490.1 or WP_025312512.1 or WP_025312607.1 or WP_025312957.1.
- 3-oxo-cis-dodec-5-enoyl-[acyl-carrier protein] + H+ + NADPH → (R)-3-hydroxy-cis-dodec-5-enoyl-[acyl-carrier protein] + NADP+ in the cytosol. 3-oxoacyl-[acyl-carrier-protein] reductase (n-C12:1) (EC 1.1.1.100), encoded by WP_025310466.1 or WP_025311697.1 or WP_025312124.1 or WP_025312488.1 or WP_025313174.1.
- (R)-3-hydroxy-cis-dodec-5-enoyl-[acyl-carrier protein] → H2O + Trans-3-cis-5-dodecenoyl-[acyl-carrier protein] in the cytosol. 3-hydroxyacyl-[acyl-carrier-protein] dehydratase (n-C12:1) (EC 4.2.1.61), encoded by WP_025312716.1.
- H+ + NADH + Trans-3-cis-5-dodecenoyl-[acyl-carrier protein] → Cis-dodec-5-enoyl-[acyl-carrier protein] (n-C12:1) + NAD+ in the cytosol. Enoyl-[acyl-carrier-protein] reductase (NADH) (n-C12:1) (EC 1.3.1.9), encoded by WP_025312513.1 or WP_025312701.1.
- Cis-dodec-5-enoyl-[acyl-carrier protein] (n-C12:1) + H+ + Malonyl-[acyl-carrier protein] → 3-oxo-cis-myristol-7-eoyl-[acyl-carrier protein] + Acyl carrier protein + CO2 in the cytosol. 3-oxoacyl-[acyl-carrier-protein] synthase (n-C14:1) (EC 2.3.1.41), encoded by WP_025312490.1 or WP_025312512.1 or WP_025312607.1 or WP_025312957.1.
- 3-oxo-cis-myristol-7-eoyl-[acyl-carrier protein] + H+ + NADPH → (R)-3-hydroxy-cis-myristol-7-eoyl-[acyl-carrier protein] + NADP+ in the cytosol. 3-oxoacyl-[acyl-carrier-protein] reductase (n-C14:1) (EC 1.1.1.100), encoded by WP_025310466.1 or WP_025311697.1 or WP_025312124.1 or WP_025312488.1 or WP_025313174.1.
- (R)-3-hydroxy-cis-myristol-7-eoyl-[acyl-carrier protein] → H2O + Trans-3-cis-7-myristoleoyl-[acyl-carrier protein] in the cytosol. 3-hydroxyacyl-[acyl-carrier-protein] dehydratase (n-C14:1) (EC 4.2.1.61), encoded by WP_025312716.1.
- H+ + NADH + Trans-3-cis-7-myristoleoyl-[acyl-carrier protein] → NAD+ + Cis-tetradec-7-enoyl-[acyl-carrier protein] (n-C14:1) in the cytosol. Enoyl-[acyl-carrier-protein] reductase (NADH) (n-C14:1) (EC 1.3.1.9), encoded by WP_025312513.1 or WP_025312701.1.
- H+ + Malonyl-[acyl-carrier protein] + Cis-tetradec-7-enoyl-[acyl-carrier protein] (n-C14:1) → 3-oxo-cis-palm-9-eoyl-[acyl-carrier protein] + Acyl carrier protein + CO2 in the cytosol. 3-oxoacyl-[acyl-carrier-protein] synthase (n-C16:1) (EC 2.3.1.41), encoded by WP_025312490.1 or WP_025312512.1 or WP_025312607.1 or WP_025312957.1.
- 3-oxo-cis-palm-9-eoyl-[acyl-carrier protein] + H+ + NADPH → (R)-3-hydroxy-cis-palm-9-eoyl-[acyl-carrier protein] + NADP+ in the cytosol. 3-oxoacyl-[acyl-carrier-protein] reductase (n-C16:1) (EC 1.1.1.100), encoded by WP_025310466.1 or WP_025311697.1 or WP_025312124.1 or WP_025312488.1 or WP_025313174.1.
- (R)-3-hydroxy-cis-palm-9-eoyl-[acyl-carrier protein] → H2O + Trans-3-cis-9-palmitoleoyl-[acyl-carrier protein] in the cytosol. 3-hydroxyacyl-[acyl-carrier-protein] dehydratase (n-C16:1) (EC 4.2.1.61), encoded by WP_025312716.1.
- H+ + NADH + Trans-3-cis-9-palmitoleoyl-[acyl-carrier protein] → Cis-hexadec-9-enoyl-[acyl-carrier protein] (n-C16:1) + NAD+ in the cytosol. Enoyl-[acyl-carrier-protein] reductase (NADH) (n-C16:1) (EC 1.3.1.9), encoded by WP_025312513.1 or WP_025312701.1.
- H+ + Cis-hexadec-9-enoyl-[acyl-carrier protein] (n-C16:1) + Malonyl-[acyl-carrier protein] → 3-oxo-cis-vacc-11-enoyl-[acyl-carrier protein] + Acyl carrier protein + CO2 in the cytosol. 3-oxoacyl-[acyl-carrier-protein] synthase (n-C18:1) (EC 2.3.1.179), encoded by WP_025312490.1 or WP_025312512.1 or WP_025312607.1 or WP_025312957.1.
- 3-oxo-cis-vacc-11-enoyl-[acyl-carrier protein] + H+ + NADPH → (R)-3-hydroxy-cis-vacc-11-enoyl-[acyl-carrier protein] + NADP+ in the cytosol. 3-oxoacyl-[acyl-carrier-protein] reductase (n-C18:1) (EC 1.1.1.100), encoded by WP_025310466.1 or WP_025311697.1 or WP_025312124.1 or WP_025312488.1 or WP_025313174.1.
- (R)-3-hydroxy-cis-vacc-11-enoyl-[acyl-carrier protein] → H2O + Trans-3-cis-11-vacceoyl-[acyl-carrier protein] in the cytosol. 3-hydroxyacyl-[acyl-carrier-protein] dehydratase (n-C18:1) (EC 4.2.1.61), encoded by WP_025312716.1.
- H+ + NADH + Trans-3-cis-11-vacceoyl-[acyl-carrier protein] → NAD+ + Cis-octadec-11-enoyl-[acyl-carrier protein] (n-C18:1) in the cytosol. Enoyl-[acyl-carrier-protein] reductase (NADH) (n-C18:1) (EC 1.3.1.9), encoded by WP_025312513.1 or WP_025312701.1.
- H+ + NADPH + Trans-3-cis-11-vacceoyl-[acyl-carrier protein] → NADP+ + Cis-octadec-11-enoyl-[acyl-carrier protein] (n-C18:1) in the cytosol. Enoyl-[acyl-carrier-protein] reductase (NADPH) (n-C18:1) (EC 1.3.1.10), encoded by WP_025312513.1 or WP_025312701.1.
- H+ + NADPH + Trans-3-cis-9-palmitoleoyl-[acyl-carrier protein] → Cis-hexadec-9-enoyl-[acyl-carrier protein] (n-C16:1) + NADP+ in the cytosol. Enoyl-[acyl-carrier-protein] reductase (NADPH) (n-C16:1) (EC 1.3.1.10), encoded by WP_025312513.1 or WP_025312701.1.
- H+ + NADPH + Trans-3-cis-7-myristoleoyl-[acyl-carrier protein] → NADP+ + Cis-tetradec-7-enoyl-[acyl-carrier protein] (n-C14:1) in the cytosol. Enoyl-[acyl-carrier-protein] reductase (NADPH) (n-C14:1) (EC 1.3.1.10), encoded by WP_025312513.1 or WP_025312701.1.
- H+ + NADPH + Trans-3-cis-5-dodecenoyl-[acyl-carrier protein] → Cis-dodec-5-enoyl-[acyl-carrier protein] (n-C12:1) + NADP+ in the cytosol. Enoyl-[acyl-carrier-protein] reductase (NADPH) (n-C12:1) (EC 1.3.1.10), encoded by WP_025312513.1 or WP_025312701.1.
- H+ + NADPH + Trans-Oct-2-enoyl-[acyl-carrier protein] → NADP+ + Octanoyl-ACP (n-C8:0ACP) in the cytosol. Enoyl-[acyl-carrier-protein] reductase (NADPH) (n-C8:0) (EC 2.3.1.86), encoded by WP_025312513.1 or WP_025312701.1.
- H+ + NADPH + Trans-Hex-2-enoyl-[acyl-carrier protein] → Hexanoyl-ACP (n-C6:0ACP) + NADP+ in the cytosol. Enoyl-[acyl-carrier-protein] reductase (NADPH) (n-C6:0) (EC 2.3.1.86), encoded by WP_025312513.1 or WP_025312701.1.
- But-2-enoyl-[acyl-carrier protein] + H+ + NADPH → Butyryl-ACP (n-C4:0ACP) + NADP+ in the cytosol. Enoyl-[acyl-carrier-protein] reductase (NADPH) (n-C4:0) (EC 2.3.1.86), encoded by WP_025312513.1 or WP_025312701.1.
- 2 D-Alanine + ATP ⇌ ADP + D-Alanyl-D-alanine + H+ + Phosphate in the cytosol. D-alanine-D-alanine ligase (reversible) (EC 6.3.2.4), encoded by WP_025313311.1.
- D-Alanyl-D-alanine + ATP + UDP-N-acetylmuramoyl-L-alanyl-D-gamma-glutamyl-meso-2,6-diaminopimelate → ADP + H+ + Phosphate + UDP-N-acetylmuramoyl-L-alanyl-D-glutamyl-meso-2,6-diaminopimeloyl-D-alanyl-D-alanine in the cytosol. UDP-N-acetylmuramoyl-L-alanyl-D-glutamyl-meso-2,6-diaminopimeloyl-D-alanyl-D-alanine synthetase (EC 6.3.2.10), encoded by WP_025313320.1.
- Undecaprenyl phosphate + UDP-N-acetylmuramoyl-L-alanyl-D-glutamyl-meso-2,6-diaminopimeloyl-D-alanyl-D-alanine → Undecaprenyl-diphospho-N-acetylmuramoyl-L-alanyl-D-glutamyl-meso-2,6-diaminopimeloyl-D-alanyl-D-alanine + UMP in the cytosol. Phospho-N-acetylmuramoyl-pentapeptide-transferase (meso-2,6-diaminopimelate) (EC 2.7.8.13), encoded by WP_025313319.1.
- UDP-N-acetyl-D-glucosamine + Undecaprenyl-diphospho-N-acetylmuramoyl-L-alanyl-D-glutamyl-meso-2,6-diaminopimeloyl-D-alanyl-D-alanine → H+ + Undecaprenyl-diphospho-N-acetylmuramoyl-(N-acetylglucosamine)-L-ala-D-glu-meso-2,6-diaminopimeloyl-D-ala-D-ala + UDP in the cytosol. UDP-N-acetylglucosamine-N-acetylmuramyl-(pentapeptide)pyrophosphoryl-undecaprenol N-acetylglucosamine transferase (EC 2.4.1.227), encoded by WP_025313316.1.
- Ethanolamine → Acetaldehyde + Ammonium in the cytosol. Ethanolamine ammonia-lyase (EC 4.3.1.7), encoded by WP_025312419.1 and WP_084613768.1.
- ATP [cytosol] + CoA [cytosol] + Decanoate (n-C10:0) [periplasm] + H+ [periplasm] → AMP [cytosol] + Decanoyl-CoA (n-C10:0CoA) [cytosol] + H+ [cytosol] + Diphosphate [cytosol]. Fatty-acid-CoA ligase (decanoate transport via vectoral Co-A coupling), encoded by WP_025310583.1 or WP_025313473.1 or WP_038651295.1.
- ATP [cytosol] + CoA [cytosol] + Dodecanoate (n-C12:0) [periplasm] + H+ [periplasm] → AMP [cytosol] + Dodecanoyl-CoA (n-C12:0CoA) [cytosol] + H+ [cytosol] + Diphosphate [cytosol]. Fatty-acid-CoA ligase (dodecanoate transport via vectoral Co-A coupling), encoded by WP_025310583.1 or WP_025313473.1 or WP_038651295.1.
- ATP [cytosol] + CoA [cytosol] + H+ [periplasm] + Tetradecanoate (n-C14:0) [periplasm] → AMP [cytosol] + H+ [cytosol] + Diphosphate [cytosol] + Tetradecanoyl-CoA (n-C14:0CoA) [cytosol]. Fatty-acid-CoA ligase (tetradecanoate transport via vectoral Co-A coupling), encoded by WP_025310583.1 or WP_025313473.1 or WP_038651295.1.
- H2O + Tetradecanoyl-CoA (n-C14:0CoA) → CoA + H+ + Tetradecanoate (n-C14:0) in the cytosol. Fatty-acid-CoA thioesterase (tetradecanoate) (EC 3.1.2.2), encoded by WP_025312063.1.
- ATP [cytosol] + CoA [cytosol] + H+ [periplasm] + Tetradecenoate (n-C14:1) [periplasm] → AMP [cytosol] + H+ [cytosol] + Diphosphate [cytosol] + Tetradecenoyl-CoA (n-C14:1CoA) [cytosol]. Fatty-acid-CoA ligase (tetradecenoate transport via vectoral Co-A coupling), encoded by WP_025310583.1 or WP_025313473.1.
- ATP [cytosol] + CoA [cytosol] + H+ [periplasm] + Hexadecanoate (n-C16:0) [periplasm] → AMP [cytosol] + H+ [cytosol] + Palmitoyl-CoA (n-C16:0CoA) [cytosol] + Diphosphate [cytosol]. Fatty-acid-CoA ligase (hexadecanoate transport via vectoral Co-A coupling), encoded by WP_025310583.1 or WP_025313473.1 or WP_038651295.1.
- H2O + Palmitoyl-CoA (n-C16:0CoA) → CoA + H+ + Hexadecanoate (n-C16:0) in the cytosol. Fatty-acid-CoA thioesterase (hexadecanoate) (EC 3.1.2.22), encoded by WP_025312063.1.
- ATP [cytosol] + CoA [cytosol] + H+ [periplasm] + Hexadecenoate (n-C16:1) [periplasm] → AMP [cytosol] + H+ [cytosol] + Hexadecenoyl-CoA (n-C16:1CoA) [cytosol] + Diphosphate [cytosol]. Fatty-acid-CoA ligase (hexadecenoate transport via vectoral Co-A coupling), encoded by WP_025310583.1 or WP_025313473.1.
- H2O + Hexadecenoyl-CoA (n-C16:1CoA) → CoA + H+ + Hexadecenoate (n-C16:1) in the cytosol. Fatty-acid-CoA thioesterase (hexadecenoate), encoded by WP_025312063.1.
- ATP [cytosol] + CoA [cytosol] + H+ [periplasm] + Octadecanoate (n-C18:0) [periplasm] → AMP [cytosol] + H+ [cytosol] + Diphosphate [cytosol] + Stearoyl-CoA (n-C18:0CoA) [cytosol]. Fatty-acid-CoA ligase (octadecanoate transport via vectoral Co-A coupling), encoded by WP_025310583.1 or WP_025313473.1.
- ATP [cytosol] + CoA [cytosol] + H+ [periplasm] + Octadecenoate (n-C18:1) [periplasm] → AMP [cytosol] + H+ [cytosol] + Octadecenoyl-CoA (n-C18:1CoA) [cytosol] + Diphosphate [cytosol]. Fatty-acid-CoA ligase (octadecenoate transport via vectoral Co-A coupling), encoded by WP_025310583.1 or WP_025313473.1.
- ATP [cytosol] + CoA [cytosol] + H+ [periplasm] + Hexanoate (n-C6:0) [periplasm] → AMP [cytosol] + H+ [cytosol] + Hexanoyl-CoA (n-C6:0CoA) [cytosol] + Diphosphate [cytosol]. Fatty-acid-CoA ligase (hexanoate transport via vectoral Co-A coupling), encoded by WP_025310583.1 or WP_025313473.1 or WP_038651295.1.
- ATP [cytosol] + CoA [cytosol] + H+ [periplasm] + Octanoate (n-C8:0) [periplasm] → AMP [cytosol] + H+ [cytosol] + Octanoyl-CoA (n-C8:0CoA) [cytosol] + Diphosphate [cytosol]. Fatty-acid-CoA ligase (octanoate transport via vectoral Co-A coupling), encoded by WP_025310583.1 or WP_025313473.1 or WP_038651295.1.
- Acetyl-CoA + D-Glucosamine 1-phosphate → N-Acetyl-D-glucosamine 1-phosphate + CoA + H+ in the cytosol. Glucosamine-1-phosphate N-acetyltransferase (EC 2.3.1.157), encoded by WP_038650002.1.
- N-Acetyl-D-glucosamine 1-phosphate + H+ + UTP → Diphosphate + UDP-N-acetyl-D-glucosamine in the cytosol. UDP-N-acetylglucosamine diphosphorylase (EC 2.7.7.23), encoded by WP_038650002.1.
- Phosphoenolpyruvate + UDP-N-acetyl-D-glucosamine → Phosphate + UDP-N-acetyl-3-O-(1-carboxyvinyl)-D-glucosamine in the cytosol. UDP-N-acetylglucosamine 1-carboxyvinyltransferase (EC 2.5.1.7), encoded by WP_025313412.1.
- H+ + NADPH + UDP-N-acetyl-3-O-(1-carboxyvinyl)-D-glucosamine → NADP+ + UDP-N-acetylmuramate in the cytosol. UDP-N-acetylenolpyruvoylglucosamine reductase (EC 1.3.1.98), encoded by WP_025313312.1.
- L-Alanine + ATP + UDP-N-acetylmuramate → ADP + H+ + Phosphate + UDP-N-acetylmuramoyl-L-alanine in the cytosol. UDP-N-acetylmuramoyl-L-alanine synthetase (EC 6.3.2.8), encoded by WP_025313315.1.
- ATP + D-Glutamate + UDP-N-acetylmuramoyl-L-alanine → ADP + H+ + Phosphate + UDP-N-acetylmuramoyl-L-alanyl-D-glutamate in the cytosol. UDP-N-acetylmuramoyl-L-alanyl-D-glutamate synthetase (EC 6.3.2.9), no gene assigned.
- Meso-2,6-Diaminoheptanedioate + ATP + UDP-N-acetylmuramoyl-L-alanyl-D-glutamate → ADP + H+ + Phosphate + UDP-N-acetylmuramoyl-L-alanyl-D-gamma-glutamyl-meso-2,6-diaminopimelate in the cytosol. UDP-N-acetylmuramoyl-L-alanyl-D-glutamyl-meso-2,6-diaminopimelate synthetase (EC 6.3.2.13), encoded by WP_025313321.1.
- CTP + D-Glucose 1-phosphate + H+ ⇌ Diphosphate + CDP-glucose in the cytosol. Alpha-D-glucose cytidylyltransferase (EC 2.7.7.33), no gene assigned.
- CDP-glucose → H2O + CDP-4-dehydro-6-deoxy-D-glucose in the cytosol. CDP glucose 4 6 dehydratase (EC 4.2.1.45), no gene assigned.
- H+ + NADH + CDP-4-dehydro-6-deoxy-D-glucose → H2O + NAD+ + CDP-4-dehydro-3-6-dideoxy-D-glucose in the cytosol. CDP 4 dehydro 6 deoxyglucose reductase, no gene assigned.
- H+ + NADH + CDP-4-dehydro-3-6-dideoxy-D-glucose → NAD+ + CDP-abequose in the cytosol. CDP abequose synthase, no gene assigned.
- DTTP + D-Glucose 1-phosphate + H+ → DTDPglucose + Diphosphate in the cytosol. Glucose-1-phosphate thymidylyltransferase (EC 2.7.7.24), no gene assigned.
- DTDPglucose → DTDP-4-dehydro-6-deoxy-D-glucose + H2O in the cytosol. DTDPglucose 4,6-dehydratase (EC 4.2.1.46), encoded by WP_025310955.1 or WP_025311223.1 or WP_025311608.1.
- DTDP-4-dehydro-6-deoxy-D-glucose → DTDP-4-dehydro-6-deoxy-L-mannose in the cytosol. DTDP-4-dehydrorhamnose 3,5-epimerase (EC 5.1.3.13), encoded by WP_025310956.1.
- DTDP-4-dehydro-6-deoxy-L-mannose + H+ + NADPH → DTDP-L-rhamnose + NADP+ in the cytosol. DTDP-4-dehydrorhamnose reductase (EC 1.1.1.133), encoded by WP_084613620.1.
- D-Glucose 1-phosphate + H+ + UTP → Diphosphate + UDPglucose in the cytosol. UTP-glucose-1-phosphate uridylyltransferase (irreversible) (EC 2.7.7.9), encoded by WP_025311307.1 or WP_025311431.1 or WP_025313095.1.
- H2O + 2 NAD+ + UDPglucose → 3 H+ + 2 NADH + UDP-D-glucuronate in the cytosol. UDPglucose 6-dehydrogenase (EC 1.1.1.22), encoded by WP_025311417.1 or WP_025311585.1.
- D-Glutamate ⇌ L-Glutamate in the cytosol. Glutamate racemase (EC 5.1.1.3), encoded by WP_025312886.1.
- GDP + H+ + D-Mannose 1-phosphate → GDP-D-mannose + Phosphate in the cytosol. Mannose-1-phosphate guanylyltransferase (GDP) (EC 2.7.7.22), no gene assigned.
- H2O + Two disacharide linked murein units, pentapeptide crosslinked tetrapeptide (A2pm->D-ala) (middle of chain) → D-Alanine + Two disacharide linked murein units, tetrapeptide corsslinked tetrapeptide (A2pm->D-ala) (middle of chain) in the extracellular space. Murein D,D-carboxypeptidase (murein5px4p) (periplasm) (EC 3.4.16.4), encoded by WP_084613872.1.
- H2O + Three disacharide linked murein units (pentapeptide crosslinked tetrapeptide (A2pm->D-ala) tetrapeptide corsslinked tetrapeptide (A2pm->D-ala)) (middle of chain) → D-Alanine + Three disacharide linked murein units (tetrapeptide crosslinked tetrapeptide (A2pm->D-ala) & tetrapeptide corsslinked tetrapeptide (A2pm->D-ala)) (middle of chain) in the extracellular space. Murein D,D-carboxypeptidase (murein5px4px4p) (periplasm) (EC 3.4.16.4), encoded by WP_084613872.1.
- H2O + Two linked disacharide pentapeptide murein units (uncrosslinked, middle of chain) → D-Alanine + Two linked disacharide pentapeptide and tetrapeptide murein units (uncrosslinked, middle of chain) in the extracellular space. Murein D,D-carboxypeptidase (murein5p5p) (periplasm) (EC 3.4.16.4), encoded by WP_084613872.1.
- H2O + Two linked disacharide pentapeptide and tetrapeptide murein units (uncrosslinked, middle of chain) → D-Alanine + Two linked disacharide tetrapeptide murein units (uncrosslinked, middle of chain) in the extracellular space. Murein D,D-carboxypeptidase (murein5p4p) (periplasm) (EC 3.4.16.4), encoded by WP_084613872.1.
- H2O + Two linked disacharide pentapeptide and tripeptide murein units (uncrosslinked, middle of chain) → D-Alanine + Two linked disacharide tetrapeptide and tripeptide murein units (uncrosslinked, middle of chain) in the extracellular space. Murein D,D-carboxypeptidase (murein5p3p) (periplasm) (EC 3.4.16.4), encoded by WP_084613872.1.
- H2O + 1D-myo-Inositol 1-phosphate → Myo-Inositol + Phosphate in the cytosol. Myo-inositol 1-phosphatase (EC 3.1.3.25), encoded by WP_025312088.1 or WP_025312216.1.
- Acetyl-CoA + Undecaprenyl diphosphate galactose-rhamnose-mannose-abequose → CoA + Undecaprenyl diphosphate galactose-rhamnose-mannose-abequose-acetyl in the cytosol. O-antigen Acetyl-Transferase, no gene assigned.
- D-Glucosamine 1-phosphate ⇌ D-Glucosamine 6-phosphate in the cytosol. Phosphoglucosamine mutase (EC 5.4.2.10), encoded by WP_025313286.1.
- H2O + Undecaprenyl diphosphate → H+ + Phosphate + Undecaprenyl phosphate in the cytosol. Undecaprenyl-diphosphatase, encoded by WP_025311294.1.
- H2O + Undecaprenyl diphosphate → H+ + Phosphate + Undecaprenyl phosphate in the extracellular space. Undecaprenyl-diphosphatase (periplasm), encoded by WP_025311294.1.

Genes: WP_025312716.1, WP_025310466.1, WP_025311697.1, WP_025312124.1, WP_025312488.1, WP_025313174.1, WP_025312490.1, WP_025312512.1, WP_025312607.1, WP_025312957.1, WP_025313311.1, WP_025312513.1, WP_025312701.1, WP_025312419.1, WP_084613768.1, WP_025312063.1, WP_025310583.1, WP_025313473.1, WP_038651295.1, WP_038650002.1, WP_025311307.1, WP_025311431.1, WP_025313095.1, WP_025312886.1, WP_084613872.1, WP_025312088.1, WP_025312216.1, WP_025313319.1, WP_025313286.1, WP_025310956.1, WP_084613620.1, WP_025310955.1, WP_025311223.1, WP_025311608.1, WP_025313321.1, WP_025313412.1, WP_025313316.1, WP_025313315.1, WP_025313312.1, WP_025311294.1, WP_025311417.1, WP_025311585.1, WP_025313320.1

Subsystem: Cell Envelope Biosynthesis